PanModel (Yeast-Species-GEMs, pan): Synthesis and degradation of ketone bodies
Organism: Saccharomyces cerevisiae S288C
4 reactions and 2 genes.

reaction | equation | compartment | EC | gene rule | PMID
acetyl-CoA C-acetyltransferase | 2 acetyl-CoA ⇌ acetoacetyl-CoA + CoA | cytoplasm | 2.3.1.9 | ERG10 | -
hydroxymethylglutaryl CoA synthase | acetoacetyl-CoA + acetyl-CoA + H2O → 3-hydroxy-3-methylglutaryl-CoA + CoA + H+ | cytoplasm | 2.3.3.10 | ERG13 | -
acetyl-CoA C-acetyltransferase | 2 acetyl-CoA ⇌ acetoacetyl-CoA + CoA | mitochondrion | 2.3.1.9 | ERG10 | -
hydroxymethylglutaryl CoA synthase | acetoacetyl-CoA + acetyl-CoA + H2O → 3-hydroxy-3-methylglutaryl-CoA + CoA + H+ | mitochondrion | 2.3.3.10 | ERG13 | -

Genes: ERG10, ERG13